Organism: Haloactinopolyspora alba. Proteins placed by automatic annotation (unreviewed entries).

Sub-pathway: malonyl-CoA from acetyl-CoA
Step 1 of 1: biotin carboxylase (EC 6.3.4.14). Genes: CLV30_11022 (A0A2P8DYS0)
  N(6)-biotinyl-L-lysyl-[protein] + hydrogencarbonate + ATP = N(6)-carboxybiotinyl-L-lysyl-[protein] + ADP + phosphate + H(+) [RHEA:13501]
Step 1 of 1: acetyl-CoA carboxytransferase (EC 2.1.3.15). Genes: accA (CLV30_11020, A0A2P8DYW5), accA (CLV30_103123, A0A2P8E915)
  N(6)-carboxybiotinyl-L-lysyl-[protein] + acetyl-CoA = N(6)-biotinyl-L-lysyl-[protein] + malonyl-CoA [RHEA:54728]

Pathway: malonyl-CoA biosynthesis (lipid metabolism) in Haloactinopolyspora alba.
